L-phenylalanine degradation in Flavobacterium swingsii

Class: Amino-acid degradation. Proteins placed by automatic annotation (unreviewed entries).

Other members. Genes: SAMN05660845_0624 (A0A1I0W912)
